Thiamine diphosphate biosynthesis in Bombilactobacillus mellifer

Class: Cofactor biosynthesis. Proteins placed by automatic annotation (unreviewed entries).

Sub-pathway: 4-methyl-5-(2-phosphoethyl)-thiazole from 5-(2-hydroxyethyl)-4-methylthiazole
Step 1 of 1: hydroxyethylthiazole kinase (EC 2.7.1.50). Genes: thiM (JG30_00400, A0A0F4LXL9)
  5-(2-hydroxyethyl)-4-methylthiazole + ATP = 4-methyl-5-(2-phosphooxyethyl)-thiazole + ADP + H(+) [RHEA:24212]

Sub-pathway: thiamine phosphate from 4-amino-2-methyl-5-diphosphomethylpyrimidine and 4-methyl-5-(2-phosphoethyl)-thiazole
Step 1 of 1: thiamine phosphate synthase (EC 2.5.1.3). Genes: thiE (JG30_00380, A0A0F4LYC8)
  4-methyl-5-(2-phosphooxyethyl)-thiazole + 4-amino-2-methyl-5-(diphosphooxymethyl)pyrimidine + H(+) = thiamine phosphate + diphosphate [RHEA:22328]
  2-[(2R,5Z)-2-carboxy-4-methylthiazol-5(2H)-ylidene]ethyl phosphate + 4-amino-2-methyl-5-(diphosphooxymethyl)pyrimidine + 2 H(+) = thiamine phosphate + CO2 + diphosphate [RHEA:47844]
  2-(2-carboxy-4-methylthiazol-5-yl)ethyl phosphate + 4-amino-2-methyl-5-(diphosphooxymethyl)pyrimidine + 2 H(+) = thiamine phosphate + CO2 + diphosphate [RHEA:47848]

Not placed at a step:
Member: tRNA uracil 4-sulfurtransferase (EC 2.8.1.4). Genes: thiI (JG30_09850, A0A0F4LTL0)
  [ThiI sulfur-carrier protein]-S-sulfanyl-L-cysteine + a uridine in tRNA + 2 reduced [2Fe-2S]-[ferredoxin] + ATP + H(+) = [ThiI sulfur-carrier protein]-L-cysteine + a 4-thiouridine in tRNA + 2 oxidized [2Fe-2S]-[ferredoxin] + AMP + diphosphate [RHEA:24176]
  [ThiS sulfur-carrier protein]-C-terminal Gly-Gly-AMP + S-sulfanyl-L-cysteinyl-[cysteine desulfurase] + AH2 = [ThiS sulfur-carrier protein]-C-terminal-Gly-aminoethanethioate + L-cysteinyl-[cysteine desulfurase] + A + AMP + 2 H(+) [RHEA:43340]
